Protein biosynthesis > mRNA quality control > Exon Junction complex (EJC) > core components > component CASC3
Oropetium thomaeum, MapMan bin assignment (PLAZA 5.0)

Identifier: 17.3.1.1.4
Parent bin: Protein biosynthesis > mRNA quality control > Exon Junction complex (EJC) > core components

Genes assigned to this bin (2):
- Ot_Chr5_g03666
- Ot_Chr3_gn33609
